One subsystem of KBase model GCF_000023725.1, a genome-scale metabolic model of Flavobacteriaceae bacterium 3519-10: 19 reactions and 21 genes.
The model file names no subsystems; reactions are grouped by the subsystem or pathway that their identifiers have in BiGG, VMH, KEGG or MetaCyc, so a group may be only a fragment of its pathway.

reaction | equation | compartment | EC | gene rule | PMID
ATP:L-aspartate 4-phosphotransferase | ATP + L-Aspartate <-> ADP + 4-Phospho-L-aspartate | cytosol | 2.7.2.4 | FIC_RS09360 | -
L-Aspartate-4-semialdehyde:NADP+ oxidoreductase (phosphorylating) | NADPH + H+ + 4-Phospho-L-aspartate -> NADP + Phosphate + L-Aspartate4-semialdehyde | cytosol | 1.2.1.11 | FIC_RS11675 | -
L-Homoserine:NADP+ oxidoreductase | NADPH + H+ + L-Aspartate4-semialdehyde -> NADP + L-Homoserine | cytosol | 1.1.1.3 | - | -
D-Glycerate:NADP+ 2-oxidoreductase | NADP + Glycerate <-> NADPH + H+ + Hydroxypyruvate | cytosol | 1.1.1.79, 1.1.1.81 | FIC_RS06265 | -
D-Glycerate:NAD+ 2-oxidoreductase | NAD + Glycerate <-> NADH + H+ + Hydroxypyruvate | cytosol | 1.1.1.26, 1.1.1.29, 1.1.1.81 | FIC_RS06265 | -
O-phospho-L-serine phosphohydrolase | H2O + phosphoserine -> Phosphate + L-Serine | cytosol | 3.1.3.3 | FIC_RS03790 | -
L-serine ammonia-lyase | L-Serine -> NH3 + Pyruvate | cytosol | 4.2.1.13, 4.3.1.17, 4.3.1.19 | FIC_RS07330 | -
5,10-Methylenetetrahydrofolate:glycine hydroxymethyltransferase | H2O + Glycine + 5-10-Methylenetetrahydrofolate <-> L-Serine + Tetrahydrofolate | cytosol | 2.1.2.1 | FIC_RS01550 | -
L-serine hydro-lyase [adding 1-C-(indol-3-yl)glycerol 3-phosphate; L-tryptophan and glyceraldehyde-3-phosphate-forming] | L-Serine + Indoleglycerol phosphate -> H2O + L-Tryptophan + Glyceraldehyde3-phosphate | cytosol | 4.2.1.20 | FIC_RS07435 and FIC_RS07430 | -
S-aminomethyldihydrolipoylprotein:(6S)-tetrahydrofolate aminomethyltransferase (ammonia-forming) | Tetrahydrofolate + S-Aminomethyldihydrolipoylprotein -> NH3 + 5-10-Methylenetetrahydrofolate + Dihydrolipolprotein | cytosol | 2.1.2.10 | FIC_RS10245 and FIC_RS02525 | -
dihydrolipoylprotein:NAD+ oxidoreductase | NAD + Dihydrolipolprotein <-> NADH + H+ + Lipoylprotein | cytosol | 1.8.1.4 | FIC_RS05210 or (FIC_RS10245 and FIC_RS04885) or FIC_RS10245 | -
glycine:lipoylprotein oxidoreductase (decarboxylating and acceptor-aminomethylating) | Glycine + H+ + Lipoylprotein -> CO2 + S-Aminomethyldihydrolipoylprotein | cytosol | 1.4.4.2 | FIC_RS04885 | -
L-Threonine:NAD+ oxidoreductase | NAD + L-Threonine <-> NADH + H+ + L-2-Amino-acetoacetate | cytosol | 1.1.1.103 | FIC_RS07540 | -
Acetyl-CoA:glycine C-acetyltransferase | Acetyl-CoA + Glycine <-> CoA + L-2-Amino-acetoacetate | cytosol | 2.3.1.29 | FIC_RS06495 and FIC_RS03990 | -
L-cystathionine cysteine-lyase (deaminating; 2-oxobutanoate-forming) | H2O + Cystathionine <-> NH3 + L-Cysteine + 2-Oxobutyrate | cytosol | 4.4.1.1 | FIC_RS08855 | -
L-threonine acetaldehyde-lyase (glycine-forming) | L-Threonine <-> Glycine + Acetaldehyde | cytosol | 4.1.2.5 | FIC_RS11805 | -
3-Phosphoserine:2-oxoglutarate aminotransferase | 2-Oxoglutarate + phosphoserine <-> L-Glutamate + 3-Phosphonooxypyruvate | cytosol | 2.6.1.52 | FIC_RS05240 | -
3-Phospho-D-glycerate:NAD+ 2-oxidoreductase | NAD + 3-Phosphoglycerate <-> NADH + H+ + 3-Phosphonooxypyruvate | cytosol | 1.1.1.95 | FIC_RS00750 and FIC_RS05235 and FIC_RS02540 | -
ATP:(R)-glycerate 3-phosphotransferase | ATP + Glycerate -> ADP + H+ + 3-Phosphoglycerate | cytosol | 2.7.1.31 | - | -

Subsystem: Glycine, serine and threonine metabolism